Regulon: Rsa1.0_00864.1_g00008.1 targets (part 2 of 2)
Species: Raphanus sativus
Database: PlantRegMap
Method: promoter motif matches that lie in conserved elements or pass the FunTFBS conservation filter

Targets with a motif in a conserved element, continued:
Rsa1.0_00483.1_g00009.1, Rsa1.0_00484.1_g00008.1, Rsa1.0_00484.1_g00017.1, Rsa1.0_00485.1_g00001.1, Rsa1.0_00489.1_g00009.1, Rsa1.0_00491.1_g00013.1, Rsa1.0_00491.1_g00014.1, Rsa1.0_00494.1_g00015.1, Rsa1.0_00496.1_g00005.1, Rsa1.0_00496.1_g00006.1, Rsa1.0_00503.1_g00023.1, Rsa1.0_00506.1_g00003.1, Rsa1.0_00506.1_g00006.1, Rsa1.0_00512.1_g00005.1, Rsa1.0_00512.1_g00006.1, Rsa1.0_00512.1_g00016.1, Rsa1.0_00512.1_g00019.1, Rsa1.0_00515.1_g00007.1, Rsa1.0_00516.1_g00003.1, Rsa1.0_00518.1_g00011.1, Rsa1.0_00522.1_g00019.1, Rsa1.0_00524.1_g00009.1, Rsa1.0_00524.1_g00022.1, Rsa1.0_00524.1_g00024.1, Rsa1.0_00525.1_g00012.1,
Rsa1.0_00525.1_g00017.1, Rsa1.0_00526.1_g00008.1, Rsa1.0_00526.1_g00011.1, Rsa1.0_00526.1_g00015.1, Rsa1.0_00526.1_g00016.1, Rsa1.0_00531.1_g00011.1, Rsa1.0_00533.1_g00005.1, Rsa1.0_00541.1_g00006.1, Rsa1.0_00542.1_g00006.1, Rsa1.0_00542.1_g00007.1, Rsa1.0_00544.1_g00007.1, Rsa1.0_00545.1_g00009.1, Rsa1.0_00545.1_g00010.1, Rsa1.0_00546.1_g00002.1, Rsa1.0_00546.1_g00003.1, Rsa1.0_00546.1_g00019.1, Rsa1.0_00546.1_g00020.1, Rsa1.0_00546.1_g00022.1, Rsa1.0_00549.1_g00003.1, Rsa1.0_00550.1_g00014.1, Rsa1.0_00551.1_g00006.1, Rsa1.0_00551.1_g00007.1, Rsa1.0_00552.1_g00023.1, Rsa1.0_00553.1_g00005.1, Rsa1.0_00556.1_g00012.1,
Rsa1.0_00556.1_g00013.1, Rsa1.0_00556.1_g00026.1, Rsa1.0_00557.1_g00005.1, Rsa1.0_00566.1_g00006.1, Rsa1.0_00569.1_g00005.1, Rsa1.0_00570.1_g00002.1, Rsa1.0_00572.1_g00011.1, Rsa1.0_00575.1_g00006.1, Rsa1.0_00575.1_g00011.1, Rsa1.0_00576.1_g00001.1, Rsa1.0_00576.1_g00007.1, Rsa1.0_00576.1_g00015.1, Rsa1.0_00576.1_g00017.1, Rsa1.0_00577.1_g00025.1, Rsa1.0_00578.1_g00008.1, Rsa1.0_00580.1_g00008.1, Rsa1.0_00580.1_g00017.1, Rsa1.0_00582.1_g00007.1, Rsa1.0_00583.1_g00018.1, Rsa1.0_00591.1_g00004.1, Rsa1.0_00596.1_g00007.1, Rsa1.0_00601.1_g00009.1, Rsa1.0_00602.1_g00013.1, Rsa1.0_00607.1_g00010.1, Rsa1.0_00611.1_g00011.1,
Rsa1.0_00616.1_g00010.1, Rsa1.0_00616.1_g00011.1, Rsa1.0_00618.1_g00005.1, Rsa1.0_00618.1_g00008.1, Rsa1.0_00622.1_g00002.1, Rsa1.0_00622.1_g00003.1, Rsa1.0_00624.1_g00004.1, Rsa1.0_00626.1_g00003.1, Rsa1.0_00628.1_g00014.1, Rsa1.0_00628.1_g00024.1, Rsa1.0_00628.1_g00025.1, Rsa1.0_00629.1_g00011.1, Rsa1.0_00630.1_g00010.1, Rsa1.0_00632.1_g00023.1, Rsa1.0_00636.1_g00018.1, Rsa1.0_00638.1_g00001.1, Rsa1.0_00639.1_g00007.1, Rsa1.0_00641.1_g00007.1, Rsa1.0_00642.1_g00017.1, Rsa1.0_00642.1_g00018.1, Rsa1.0_00642.1_g00023.1, Rsa1.0_00644.1_g00002.1, Rsa1.0_00646.1_g00004.1, Rsa1.0_00646.1_g00005.1, Rsa1.0_00646.1_g00011.1,
Rsa1.0_00649.1_g00004.1, Rsa1.0_00653.1_g00011.1, Rsa1.0_00654.1_g00003.1, Rsa1.0_00654.1_g00007.1, Rsa1.0_00654.1_g00012.1, Rsa1.0_00654.1_g00015.1, Rsa1.0_00655.1_g00003.1, Rsa1.0_00655.1_g00015.1, Rsa1.0_00657.1_g00006.1, Rsa1.0_00657.1_g00012.1, Rsa1.0_00657.1_g00013.1, Rsa1.0_00658.1_g00004.1, Rsa1.0_00658.1_g00006.1, Rsa1.0_00660.1_g00004.1, Rsa1.0_00660.1_g00005.1, Rsa1.0_00663.1_g00006.1, Rsa1.0_00663.1_g00010.1, Rsa1.0_00670.1_g00007.1, Rsa1.0_00673.1_g00012.1, Rsa1.0_00675.1_g00010.1, Rsa1.0_00677.1_g00009.1, Rsa1.0_00679.1_g00014.1, Rsa1.0_00679.1_g00015.1, Rsa1.0_00688.1_g00005.1, Rsa1.0_00688.1_g00009.1,
Rsa1.0_00688.1_g00010.1, Rsa1.0_00689.1_g00003.1, Rsa1.0_00689.1_g00006.1, Rsa1.0_00689.1_g00007.1, Rsa1.0_00690.1_g00002.1, Rsa1.0_00693.1_g00009.1, Rsa1.0_00697.1_g00005.1, Rsa1.0_00697.1_g00006.1, Rsa1.0_00698.1_g00002.1, Rsa1.0_00699.1_g00001.1, Rsa1.0_00703.1_g00003.1, Rsa1.0_00706.1_g00015.1, Rsa1.0_00706.1_g00019.1, Rsa1.0_00706.1_g00020.1, Rsa1.0_00707.1_g00015.1, Rsa1.0_00707.1_g00025.1, Rsa1.0_00708.1_g00004.1, Rsa1.0_00711.1_g00013.1, Rsa1.0_00712.1_g00006.1, Rsa1.0_00719.1_g00002.1, Rsa1.0_00720.1_g00013.1, Rsa1.0_00722.1_g00004.1, Rsa1.0_00722.1_g00011.1, Rsa1.0_00722.1_g00019.1, Rsa1.0_00727.1_g00006.1,
Rsa1.0_00731.1_g00004.1, Rsa1.0_00731.1_g00009.1, Rsa1.0_00732.1_g00013.1, Rsa1.0_00732.1_g00014.1, Rsa1.0_00734.1_g00007.1, Rsa1.0_00734.1_g00013.1, Rsa1.0_00739.1_g00002.1, Rsa1.0_00741.1_g00011.1, Rsa1.0_00744.1_g00016.1, Rsa1.0_00745.1_g00006.1, Rsa1.0_00748.1_g00018.1, Rsa1.0_00753.1_g00006.1, Rsa1.0_00753.1_g00009.1, Rsa1.0_00754.1_g00013.1, Rsa1.0_00756.1_g00009.1, Rsa1.0_00759.1_g00013.1, Rsa1.0_00759.1_g00014.1, Rsa1.0_00762.1_g00008.1, Rsa1.0_00769.1_g00002.1, Rsa1.0_00772.1_g00008.1, Rsa1.0_00773.1_g00003.1, Rsa1.0_00773.1_g00004.1, Rsa1.0_00777.1_g00006.1, Rsa1.0_00778.1_g00011.1, Rsa1.0_00778.1_g00012.1,
Rsa1.0_00779.1_g00003.1, Rsa1.0_00784.1_g00010.1, Rsa1.0_00785.1_g00010.1, Rsa1.0_00785.1_g00011.1, Rsa1.0_00788.1_g00012.1, Rsa1.0_00793.1_g00013.1, Rsa1.0_00795.1_g00010.1, Rsa1.0_00796.1_g00013.1, Rsa1.0_00798.1_g00009.1, Rsa1.0_00800.1_g00003.1, Rsa1.0_00806.1_g00004.1, Rsa1.0_00807.1_g00007.1, Rsa1.0_00813.1_g00015.1, Rsa1.0_00816.1_g00037.1, Rsa1.0_00817.1_g00008.1, Rsa1.0_00818.1_g00010.1, Rsa1.0_00819.1_g00006.1, Rsa1.0_00820.1_g00007.1, Rsa1.0_00821.1_g00011.1, Rsa1.0_00821.1_g00012.1, Rsa1.0_00822.1_g00010.1, Rsa1.0_00824.1_g00018.1, Rsa1.0_00825.1_g00004.1, Rsa1.0_00825.1_g00005.1, Rsa1.0_00826.1_g00014.1,
Rsa1.0_00826.1_g00015.1, Rsa1.0_00829.1_g00019.1, Rsa1.0_00833.1_g00001.1, Rsa1.0_00837.1_g00002.1, Rsa1.0_00837.1_g00008.1, Rsa1.0_00837.1_g00009.1, Rsa1.0_00841.1_g00011.1, Rsa1.0_00844.1_g00008.1, Rsa1.0_00851.1_g00010.1, Rsa1.0_00852.1_g00005.1, Rsa1.0_00853.1_g00001.1, Rsa1.0_00860.1_g00009.1, Rsa1.0_00866.1_g00002.1, Rsa1.0_00866.1_g00007.1, Rsa1.0_00869.1_g00009.1, Rsa1.0_00869.1_g00010.1, Rsa1.0_00873.1_g00003.1, Rsa1.0_00874.1_g00011.1, Rsa1.0_00876.1_g00008.1, Rsa1.0_00876.1_g00011.1, Rsa1.0_00877.1_g00005.1, Rsa1.0_00880.1_g00011.1, Rsa1.0_00880.1_g00012.1, Rsa1.0_00882.1_g00004.1, Rsa1.0_00883.1_g00013.1,
Rsa1.0_00883.1_g00014.1, Rsa1.0_00883.1_g00015.1, Rsa1.0_00884.1_g00004.1, Rsa1.0_00888.1_g00013.1, Rsa1.0_00890.1_g00018.1, Rsa1.0_00891.1_g00002.1, Rsa1.0_00891.1_g00009.1, Rsa1.0_00893.1_g00008.1, Rsa1.0_00893.1_g00012.1, Rsa1.0_00894.1_g00002.1, Rsa1.0_00896.1_g00003.1, Rsa1.0_00896.1_g00007.1, Rsa1.0_00898.1_g00015.1, Rsa1.0_00899.1_g00007.1, Rsa1.0_00900.1_g00004.1, Rsa1.0_00903.1_g00001.1, Rsa1.0_00907.1_g00009.1, Rsa1.0_00911.1_g00004.1, Rsa1.0_00913.1_g00001.1, Rsa1.0_00914.1_g00012.1, Rsa1.0_00915.1_g00006.1, Rsa1.0_00915.1_g00007.1, Rsa1.0_00917.1_g00005.1, Rsa1.0_00917.1_g00006.1, Rsa1.0_00920.1_g00012.1,
Rsa1.0_00920.1_g00017.1, Rsa1.0_00920.1_g00026.1, Rsa1.0_00920.1_g00027.1, Rsa1.0_00923.1_g00008.1, Rsa1.0_00926.1_g00002.1, Rsa1.0_00926.1_g00017.1, Rsa1.0_00926.1_g00025.1, Rsa1.0_00930.1_g00004.1, Rsa1.0_00937.1_g00001.1, Rsa1.0_00939.1_g00016.1, Rsa1.0_00940.1_g00002.1, Rsa1.0_00946.1_g00008.1, Rsa1.0_00946.1_g00009.1, Rsa1.0_00947.1_g00009.1, Rsa1.0_00948.1_g00005.1, Rsa1.0_00948.1_g00007.1, Rsa1.0_00949.1_g00009.1, Rsa1.0_00951.1_g00011.1, Rsa1.0_00951.1_g00017.1, Rsa1.0_00951.1_g00019.1, Rsa1.0_00952.1_g00001.1, Rsa1.0_00954.1_g00008.1, Rsa1.0_00955.1_g00006.1, Rsa1.0_00960.1_g00003.1, Rsa1.0_00977.1_g00010.1,
Rsa1.0_00980.1_g00003.1, Rsa1.0_00985.1_g00009.1, Rsa1.0_00985.1_g00010.1, Rsa1.0_00991.1_g00017.1, Rsa1.0_00991.1_g00018.1, Rsa1.0_00997.1_g00005.1, Rsa1.0_00997.1_g00006.1, Rsa1.0_00997.1_g00011.1, Rsa1.0_00998.1_g00012.1, Rsa1.0_00999.1_g00001.1, Rsa1.0_00999.1_g00014.1, Rsa1.0_01001.1_g00001.1, Rsa1.0_01001.1_g00004.1, Rsa1.0_01009.1_g00010.1, Rsa1.0_01010.1_g00004.1, Rsa1.0_01018.1_g00008.1, Rsa1.0_01022.1_g00009.1, Rsa1.0_01023.1_g00002.1, Rsa1.0_01023.1_g00003.1, Rsa1.0_01023.1_g00004.1, Rsa1.0_01023.1_g00008.1, Rsa1.0_01029.1_g00010.1, Rsa1.0_01034.1_g00011.1, Rsa1.0_01043.1_g00011.1, Rsa1.0_01043.1_g00012.1,
Rsa1.0_01044.1_g00002.1, Rsa1.0_01044.1_g00005.1, Rsa1.0_01046.1_g00004.1, Rsa1.0_01046.1_g00005.1, Rsa1.0_01049.1_g00009.1, Rsa1.0_01053.1_g00003.1, Rsa1.0_01053.1_g00006.1, Rsa1.0_01054.1_g00008.1, Rsa1.0_01061.1_g00009.1, Rsa1.0_01068.1_g00006.1, Rsa1.0_01071.1_g00005.1, Rsa1.0_01077.1_g00008.1, Rsa1.0_01077.1_g00010.1, Rsa1.0_01078.1_g00003.1, Rsa1.0_01081.1_g00002.1, Rsa1.0_01081.1_g00003.1, Rsa1.0_01085.1_g00005.1, Rsa1.0_01088.1_g00002.1, Rsa1.0_01088.1_g00007.1, Rsa1.0_01092.1_g00013.1, Rsa1.0_01100.1_g00001.1, Rsa1.0_01100.1_g00002.1, Rsa1.0_01101.1_g00008.1, Rsa1.0_01101.1_g00009.1, Rsa1.0_01108.1_g00005.1,
Rsa1.0_01108.1_g00006.1, Rsa1.0_01112.1_g00002.1, Rsa1.0_01113.1_g00001.1, Rsa1.0_01115.1_g00012.1, Rsa1.0_01116.1_g00006.1, Rsa1.0_01117.1_g00009.1, Rsa1.0_01117.1_g00010.1, Rsa1.0_01118.1_g00003.1, Rsa1.0_01119.1_g00002.1, Rsa1.0_01119.1_g00015.1, Rsa1.0_01120.1_g00007.1, Rsa1.0_01121.1_g00005.1, Rsa1.0_01121.1_g00008.1, Rsa1.0_01124.1_g00001.1, Rsa1.0_01126.1_g00005.1, Rsa1.0_01126.1_g00013.1, Rsa1.0_01128.1_g00008.1, Rsa1.0_01137.1_g00007.1, Rsa1.0_01140.1_g00008.1, Rsa1.0_01142.1_g00008.1, Rsa1.0_01143.1_g00007.1, Rsa1.0_01144.1_g00004.1, Rsa1.0_01146.1_g00007.1, Rsa1.0_01146.1_g00009.1, Rsa1.0_01147.1_g00001.1,
Rsa1.0_01147.1_g00002.1, Rsa1.0_01148.1_g00010.1, Rsa1.0_01148.1_g00011.1, Rsa1.0_01149.1_g00001.1, Rsa1.0_01149.1_g00007.1, Rsa1.0_01149.1_g00013.1, Rsa1.0_01155.1_g00007.1, Rsa1.0_01156.1_g00001.1, Rsa1.0_01156.1_g00004.1, Rsa1.0_01156.1_g00005.1, Rsa1.0_01162.1_g00010.1, Rsa1.0_01166.1_g00005.1, Rsa1.0_01168.1_g00011.1, Rsa1.0_01172.1_g00007.1, Rsa1.0_01172.1_g00008.1, Rsa1.0_01173.1_g00007.1, Rsa1.0_01174.1_g00003.1, Rsa1.0_01182.1_g00002.1, Rsa1.0_01182.1_g00013.1, Rsa1.0_01182.1_g00014.1, Rsa1.0_01182.1_g00022.1, Rsa1.0_01183.1_g00005.1, Rsa1.0_01184.1_g00009.1, Rsa1.0_01191.1_g00003.1, Rsa1.0_01197.1_g00007.1,
Rsa1.0_01198.1_g00011.1, Rsa1.0_01206.1_g00004.1, Rsa1.0_01206.1_g00005.1, Rsa1.0_01207.1_g00005.1, Rsa1.0_01213.1_g00001.1, Rsa1.0_01215.1_g00006.1, Rsa1.0_01231.1_g00003.1, Rsa1.0_01233.1_g00003.1, Rsa1.0_01234.1_g00008.1, Rsa1.0_01234.1_g00009.1, Rsa1.0_01235.1_g00005.1, Rsa1.0_01236.1_g00010.1, Rsa1.0_01277.1_g00005.1, Rsa1.0_01278.1_g00008.1, Rsa1.0_01280.1_g00007.1, Rsa1.0_01281.1_g00003.1, Rsa1.0_01282.1_g00004.1, Rsa1.0_01282.1_g00005.1, Rsa1.0_01285.1_g00004.1, Rsa1.0_01285.1_g00005.1, Rsa1.0_01292.1_g00009.1, Rsa1.0_01295.1_g00010.1, Rsa1.0_01296.1_g00011.1, Rsa1.0_01313.1_g00001.1, Rsa1.0_01315.1_g00008.1,
Rsa1.0_01322.1_g00003.1, Rsa1.0_01323.1_g00005.1, Rsa1.0_01326.1_g00004.1, Rsa1.0_01326.1_g00009.1, Rsa1.0_01330.1_g00009.1, Rsa1.0_01333.1_g00004.1, Rsa1.0_01335.1_g00003.1, Rsa1.0_01335.1_g00005.1, Rsa1.0_01336.1_g00007.1, Rsa1.0_01337.1_g00003.1, Rsa1.0_01338.1_g00004.1, Rsa1.0_01340.1_g00007.1, Rsa1.0_01341.1_g00003.1, Rsa1.0_01341.1_g00004.1, Rsa1.0_01348.1_g00006.1, Rsa1.0_01351.1_g00003.1, Rsa1.0_01352.1_g00008.1, Rsa1.0_01355.1_g00008.1, Rsa1.0_01355.1_g00013.1, Rsa1.0_01369.1_g00002.1, Rsa1.0_01373.1_g00007.1, Rsa1.0_01377.1_g00005.1, Rsa1.0_01384.1_g00007.1, Rsa1.0_01388.1_g00004.1, Rsa1.0_01390.1_g00001.1,
Rsa1.0_01390.1_g00004.1, Rsa1.0_01396.1_g00003.1, Rsa1.0_01397.1_g00013.1, Rsa1.0_01400.1_g00005.1, Rsa1.0_01401.1_g00008.1, Rsa1.0_01405.1_g00012.1, Rsa1.0_01405.1_g00013.1, Rsa1.0_01408.1_g00004.1, Rsa1.0_01409.1_g00003.1, Rsa1.0_01409.1_g00004.1, Rsa1.0_01409.1_g00009.1, Rsa1.0_01411.1_g00005.1, Rsa1.0_01414.1_g00006.1, Rsa1.0_01419.1_g00008.1, Rsa1.0_01422.1_g00004.1, Rsa1.0_01424.1_g00004.1, Rsa1.0_01425.1_g00004.1, Rsa1.0_01429.1_g00007.1, Rsa1.0_01434.1_g00001.1, Rsa1.0_01434.1_g00007.1, Rsa1.0_01434.1_g00012.1, Rsa1.0_01438.1_g00001.1, Rsa1.0_01439.1_g00001.1, Rsa1.0_01440.1_g00009.1, Rsa1.0_01448.1_g00012.1,
Rsa1.0_01448.1_g00013.1, Rsa1.0_01450.1_g00011.1, Rsa1.0_01450.1_g00012.1, Rsa1.0_01451.1_g00007.1, Rsa1.0_01452.1_g00007.1, Rsa1.0_01453.1_g00006.1, Rsa1.0_01461.1_g00005.1, Rsa1.0_01462.1_g00006.1, Rsa1.0_01462.1_g00007.1, Rsa1.0_01464.1_g00003.1, Rsa1.0_01466.1_g00005.1, Rsa1.0_01466.1_g00010.1, Rsa1.0_01469.1_g00010.1, Rsa1.0_01472.1_g00002.1, Rsa1.0_01472.1_g00003.1, Rsa1.0_01478.1_g00001.1, Rsa1.0_01478.1_g00002.1, Rsa1.0_01481.1_g00007.1, Rsa1.0_01485.1_g00008.1, Rsa1.0_01489.1_g00003.1, Rsa1.0_01492.1_g00008.1, Rsa1.0_01493.1_g00002.1, Rsa1.0_01500.1_g00002.1, Rsa1.0_01501.1_g00007.1, Rsa1.0_01509.1_g00001.1,
Rsa1.0_01509.1_g00004.1, Rsa1.0_01509.1_g00007.1, Rsa1.0_01513.1_g00004.1, Rsa1.0_01521.1_g00015.1, Rsa1.0_01521.1_g00016.1, Rsa1.0_01524.1_g00002.1, Rsa1.0_01531.1_g00008.1, Rsa1.0_01541.1_g00001.1, Rsa1.0_01541.1_g00002.1, Rsa1.0_01549.1_g00001.1, Rsa1.0_01553.1_g00002.1, Rsa1.0_01553.1_g00003.1, Rsa1.0_01559.1_g00010.1, Rsa1.0_01559.1_g00011.1, Rsa1.0_01560.1_g00005.1, Rsa1.0_01564.1_g00003.1, Rsa1.0_01565.1_g00001.1, Rsa1.0_01568.1_g00002.1, Rsa1.0_01575.1_g00007.1, Rsa1.0_01579.1_g00005.1, Rsa1.0_01585.1_g00002.1, Rsa1.0_01588.1_g00003.1, Rsa1.0_01591.1_g00011.1, Rsa1.0_01595.1_g00003.1, Rsa1.0_01595.1_g00010.1,
Rsa1.0_01598.1_g00007.1, Rsa1.0_01599.1_g00002.1, Rsa1.0_01602.1_g00006.1, Rsa1.0_01606.1_g00003.1, Rsa1.0_01617.1_g00002.1, Rsa1.0_01620.1_g00003.1, Rsa1.0_01625.1_g00008.1, Rsa1.0_01626.1_g00005.1, Rsa1.0_01628.1_g00001.1, Rsa1.0_01634.1_g00006.1, Rsa1.0_01641.1_g00012.1, Rsa1.0_01648.1_g00007.1, Rsa1.0_01651.1_g00007.1, Rsa1.0_01656.1_g00003.1, Rsa1.0_01656.1_g00005.1, Rsa1.0_01661.1_g00004.1, Rsa1.0_01679.1_g00003.1, Rsa1.0_01682.1_g00009.1, Rsa1.0_01687.1_g00001.1, Rsa1.0_01691.1_g00002.1, Rsa1.0_01693.1_g00002.1, Rsa1.0_01696.1_g00008.1, Rsa1.0_01696.1_g00009.1, Rsa1.0_01696.1_g00019.1, Rsa1.0_01700.1_g00006.1,
Rsa1.0_01701.1_g00004.1, Rsa1.0_01704.1_g00002.1, Rsa1.0_01707.1_g00002.1, Rsa1.0_01707.1_g00003.1, Rsa1.0_01709.1_g00005.1, Rsa1.0_01712.1_g00003.1, Rsa1.0_01717.1_g00003.1, Rsa1.0_01717.1_g00008.1, Rsa1.0_01719.1_g00001.1, Rsa1.0_01719.1_g00002.1, Rsa1.0_01719.1_g00003.1, Rsa1.0_01719.1_g00004.1, Rsa1.0_01729.1_g00003.1, Rsa1.0_01731.1_g00006.1, Rsa1.0_01740.1_g00006.1, Rsa1.0_01745.1_g00001.1, Rsa1.0_01749.1_g00002.1, Rsa1.0_01749.1_g00003.1, Rsa1.0_01763.1_g00005.1, Rsa1.0_01769.1_g00006.1, Rsa1.0_01771.1_g00005.1, Rsa1.0_01776.1_g00007.1, Rsa1.0_01779.1_g00006.1, Rsa1.0_01783.1_g00009.1, Rsa1.0_01786.1_g00003.1,
Rsa1.0_01786.1_g00011.1, Rsa1.0_01786.1_g00012.1, Rsa1.0_01789.1_g00003.1, Rsa1.0_01791.1_g00005.1, Rsa1.0_01798.1_g00004.1, Rsa1.0_01800.1_g00001.1, Rsa1.0_01806.1_g00003.1, Rsa1.0_01806.1_g00004.1, Rsa1.0_01806.1_g00007.1, Rsa1.0_01806.1_g00008.1, Rsa1.0_01829.1_g00005.1, Rsa1.0_01836.1_g00005.1, Rsa1.0_01837.1_g00003.1, Rsa1.0_01838.1_g00007.1, Rsa1.0_01844.1_g00003.1, Rsa1.0_01844.1_g00004.1, Rsa1.0_01854.1_g00003.1, Rsa1.0_01854.1_g00005.1, Rsa1.0_01873.1_g00002.1, Rsa1.0_01874.1_g00005.1, Rsa1.0_01876.1_g00002.1, Rsa1.0_01887.1_g00006.1, Rsa1.0_01889.1_g00005.1, Rsa1.0_01895.1_g00004.1, Rsa1.0_01899.1_g00006.1,
Rsa1.0_01907.1_g00004.1, Rsa1.0_01908.1_g00005.1, Rsa1.0_01913.1_g00001.1, Rsa1.0_01919.1_g00006.1, Rsa1.0_01920.1_g00004.1, Rsa1.0_01920.1_g00011.1, Rsa1.0_01924.1_g00001.1, Rsa1.0_01925.1_g00003.1, Rsa1.0_01925.1_g00005.1, Rsa1.0_01936.1_g00007.1, Rsa1.0_01942.1_g00001.1, Rsa1.0_01945.1_g00009.1, Rsa1.0_01951.1_g00004.1, Rsa1.0_01951.1_g00006.1, Rsa1.0_01955.1_g00006.1, Rsa1.0_01957.1_g00006.1, Rsa1.0_01958.1_g00010.1, Rsa1.0_01958.1_g00012.1, Rsa1.0_01964.1_g00001.1, Rsa1.0_01964.1_g00002.1, Rsa1.0_01964.1_g00010.1, Rsa1.0_01977.1_g00007.1, Rsa1.0_01981.1_g00005.1, Rsa1.0_01983.1_g00007.1, Rsa1.0_01985.1_g00004.1,
Rsa1.0_01986.1_g00006.1, Rsa1.0_01987.1_g00007.1, Rsa1.0_01988.1_g00001.1, Rsa1.0_01992.1_g00004.1, Rsa1.0_01992.1_g00005.1, Rsa1.0_01993.1_g00002.1, Rsa1.0_01997.1_g00013.1, Rsa1.0_01998.1_g00004.1, Rsa1.0_02003.1_g00007.1, Rsa1.0_02008.1_g00008.1, Rsa1.0_02013.1_g00003.1, Rsa1.0_02018.1_g00001.1, Rsa1.0_02020.1_g00013.1, Rsa1.0_02020.1_g00014.1, Rsa1.0_02020.1_g00019.1, Rsa1.0_02027.1_g00003.1, Rsa1.0_02027.1_g00004.1, Rsa1.0_02028.1_g00007.1, Rsa1.0_02030.1_g00006.1, Rsa1.0_02030.1_g00010.1, Rsa1.0_02037.1_g00004.1, Rsa1.0_02039.1_g00004.1, Rsa1.0_02040.1_g00004.1, Rsa1.0_02043.1_g00009.1, Rsa1.0_02067.1_g00003.1,
Rsa1.0_02079.1_g00007.1, Rsa1.0_02085.1_g00005.1, Rsa1.0_02099.1_g00003.1, Rsa1.0_02099.1_g00004.1, Rsa1.0_02101.1_g00005.1, Rsa1.0_02105.1_g00011.1, Rsa1.0_02107.1_g00008.1, Rsa1.0_02116.1_g00003.1, Rsa1.0_02120.1_g00003.1, Rsa1.0_02126.1_g00002.1, Rsa1.0_02128.1_g00007.1, Rsa1.0_02143.1_g00004.1, Rsa1.0_02144.1_g00001.1, Rsa1.0_02155.1_g00006.1, Rsa1.0_02157.1_g00003.1, Rsa1.0_02157.1_g00012.1, Rsa1.0_02160.1_g00002.1, Rsa1.0_02160.1_g00005.1, Rsa1.0_02161.1_g00003.1, Rsa1.0_02161.1_g00008.1, Rsa1.0_02170.1_g00008.1, Rsa1.0_02185.1_g00003.1, Rsa1.0_02196.1_g00005.1, Rsa1.0_02199.1_g00004.1, Rsa1.0_02209.1_g00005.1,
Rsa1.0_02212.1_g00010.1, Rsa1.0_02213.1_g00003.1, Rsa1.0_02213.1_g00004.1, Rsa1.0_02220.1_g00004.1, Rsa1.0_02220.1_g00007.1, Rsa1.0_02220.1_g00008.1, Rsa1.0_02222.1_g00003.1, Rsa1.0_02224.1_g00002.1, Rsa1.0_02226.1_g00006.1, Rsa1.0_02235.1_g00007.1, Rsa1.0_02244.1_g00001.1, Rsa1.0_02244.1_g00004.1, Rsa1.0_02246.1_g00002.1, Rsa1.0_02256.1_g00002.1, Rsa1.0_02257.1_g00006.1, Rsa1.0_02258.1_g00004.1, Rsa1.0_02268.1_g00001.1, Rsa1.0_02272.1_g00004.1, Rsa1.0_02281.1_g00012.1, Rsa1.0_02289.1_g00004.1, Rsa1.0_02291.1_g00003.1, Rsa1.0_02295.1_g00005.1, Rsa1.0_02302.1_g00001.1, Rsa1.0_02303.1_g00005.1, Rsa1.0_02306.1_g00001.1,
Rsa1.0_02313.1_g00001.1, Rsa1.0_02314.1_g00004.1, Rsa1.0_02314.1_g00005.1, Rsa1.0_02319.1_g00006.1, Rsa1.0_02320.1_g00002.1, Rsa1.0_02331.1_g00004.1, Rsa1.0_02341.1_g00003.1, Rsa1.0_02343.1_g00001.1, Rsa1.0_02346.1_g00004.1, Rsa1.0_02346.1_g00005.1, Rsa1.0_02350.1_g00004.1, Rsa1.0_02358.1_g00001.1, Rsa1.0_02360.1_g00007.1, Rsa1.0_02365.1_g00007.1, Rsa1.0_02371.1_g00003.1, Rsa1.0_02381.1_g00004.1, Rsa1.0_02388.1_g00005.1, Rsa1.0_02389.1_g00006.1, Rsa1.0_02396.1_g00002.1, Rsa1.0_02401.1_g00007.1, Rsa1.0_02409.1_g00002.1, Rsa1.0_02409.1_g00007.1, Rsa1.0_02414.1_g00001.1, Rsa1.0_02420.1_g00003.1, Rsa1.0_02422.1_g00007.1,
Rsa1.0_02425.1_g00004.1, Rsa1.0_02428.1_g00002.1, Rsa1.0_02431.1_g00006.1, Rsa1.0_02442.1_g00003.1, Rsa1.0_02452.1_g00004.1, Rsa1.0_02463.1_g00002.1, Rsa1.0_02470.1_g00001.1, Rsa1.0_02505.1_g00006.1, Rsa1.0_02505.1_g00007.1, Rsa1.0_02506.1_g00007.1, Rsa1.0_02516.1_g00001.1, Rsa1.0_02520.1_g00003.1, Rsa1.0_02527.1_g00003.1, Rsa1.0_02532.1_g00003.1, Rsa1.0_02536.1_g00003.1, Rsa1.0_02553.1_g00001.1, Rsa1.0_02556.1_g00003.1, Rsa1.0_02561.1_g00006.1, Rsa1.0_02573.1_g00003.1, Rsa1.0_02574.1_g00003.1, Rsa1.0_02582.1_g00001.1, Rsa1.0_02586.1_g00001.1, Rsa1.0_02591.1_g00002.1, Rsa1.0_02596.1_g00004.1, Rsa1.0_02606.1_g00005.1,
Rsa1.0_02625.1_g00004.1, Rsa1.0_02643.1_g00001.1, Rsa1.0_02647.1_g00002.1, Rsa1.0_02648.1_g00003.1, Rsa1.0_02648.1_g00004.1, Rsa1.0_02648.1_g00006.1, Rsa1.0_02652.1_g00001.1, Rsa1.0_02663.1_g00007.1, Rsa1.0_02663.1_g00012.1, Rsa1.0_02667.1_g00003.1, Rsa1.0_02672.1_g00003.1, Rsa1.0_02672.1_g00005.1, Rsa1.0_02672.1_g00006.1, Rsa1.0_02673.1_g00007.1, Rsa1.0_02684.1_g00001.1, Rsa1.0_02692.1_g00005.1, Rsa1.0_02728.1_g00003.1, Rsa1.0_02730.1_g00003.1, Rsa1.0_02753.1_g00001.1, Rsa1.0_02769.1_g00005.1, Rsa1.0_02772.1_g00001.1, Rsa1.0_02777.1_g00003.1, Rsa1.0_02777.1_g00005.1, Rsa1.0_02777.1_g00007.1, Rsa1.0_02777.1_g00008.1,
Rsa1.0_02783.1_g00002.1, Rsa1.0_02791.1_g00001.1, Rsa1.0_02791.1_g00004.1, Rsa1.0_02798.1_g00002.1, Rsa1.0_02799.1_g00003.1, Rsa1.0_02808.1_g00001.1, Rsa1.0_02811.1_g00006.1, Rsa1.0_02812.1_g00004.1, Rsa1.0_02820.1_g00001.1, Rsa1.0_02821.1_g00001.1, Rsa1.0_02823.1_g00001.1, Rsa1.0_02840.1_g00002.1, Rsa1.0_02845.1_g00001.1, Rsa1.0_02851.1_g00004.1, Rsa1.0_02851.1_g00005.1, Rsa1.0_02852.1_g00001.1, Rsa1.0_02852.1_g00002.1, Rsa1.0_02852.1_g00003.1, Rsa1.0_02852.1_g00004.1, Rsa1.0_02866.1_g00003.1, Rsa1.0_02867.1_g00003.1, Rsa1.0_02869.1_g00004.1, Rsa1.0_02884.1_g00005.1, Rsa1.0_02896.1_g00004.1, Rsa1.0_02896.1_g00005.1,
Rsa1.0_02910.1_g00004.1, Rsa1.0_02910.1_g00005.1, Rsa1.0_02911.1_g00007.1, Rsa1.0_02913.1_g00004.1, Rsa1.0_02916.1_g00003.1, Rsa1.0_02922.1_g00001.1, Rsa1.0_02930.1_g00007.1, Rsa1.0_02931.1_g00001.1, Rsa1.0_02937.1_g00003.1, Rsa1.0_02937.1_g00007.1, Rsa1.0_02947.1_g00003.1, Rsa1.0_02947.1_g00004.1, Rsa1.0_02952.1_g00003.1, Rsa1.0_02955.1_g00004.1, Rsa1.0_02955.1_g00005.1, Rsa1.0_02961.1_g00001.1, Rsa1.0_02966.1_g00005.1, Rsa1.0_02966.1_g00006.1, Rsa1.0_02985.1_g00005.1, Rsa1.0_02991.1_g00004.1, Rsa1.0_03007.1_g00005.1, Rsa1.0_03015.1_g00002.1, Rsa1.0_03019.1_g00001.1, Rsa1.0_03019.1_g00002.1, Rsa1.0_03019.1_g00003.1,
Rsa1.0_03019.1_g00004.1, Rsa1.0_03028.1_g00002.1, Rsa1.0_03029.1_g00001.1, Rsa1.0_03037.1_g00002.1, Rsa1.0_03037.1_g00003.1, Rsa1.0_03037.1_g00005.1, Rsa1.0_03037.1_g00006.1, Rsa1.0_03037.1_g00008.1, Rsa1.0_03044.1_g00001.1, Rsa1.0_03044.1_g00005.1, Rsa1.0_03100.1_g00003.1, Rsa1.0_03100.1_g00004.1, Rsa1.0_03117.1_g00002.1, Rsa1.0_03125.1_g00007.1, Rsa1.0_03127.1_g00004.1, Rsa1.0_03127.1_g00005.1, Rsa1.0_03158.1_g00003.1, Rsa1.0_03168.1_g00005.1, Rsa1.0_03181.1_g00003.1, Rsa1.0_03190.1_g00004.1, Rsa1.0_03191.1_g00003.1, Rsa1.0_03191.1_g00007.1, Rsa1.0_03191.1_g00008.1, Rsa1.0_03191.1_g00009.1, Rsa1.0_03191.1_g00010.1,
Rsa1.0_03193.1_g00001.1, Rsa1.0_03223.1_g00004.1, Rsa1.0_03264.1_g00004.1, Rsa1.0_03271.1_g00003.1, Rsa1.0_03276.1_g00004.1, Rsa1.0_03280.1_g00001.1, Rsa1.0_03280.1_g00005.1, Rsa1.0_03280.1_g00007.1, Rsa1.0_03282.1_g00001.1, Rsa1.0_03284.1_g00001.1, Rsa1.0_03288.1_g00003.1, Rsa1.0_03290.1_g00003.1, Rsa1.0_03295.1_g00003.1, Rsa1.0_03304.1_g00004.1, Rsa1.0_03311.1_g00001.1, Rsa1.0_03319.1_g00002.1, Rsa1.0_03330.1_g00001.1, Rsa1.0_03348.1_g00003.1, Rsa1.0_03350.1_g00003.1, Rsa1.0_03353.1_g00003.1, Rsa1.0_03355.1_g00003.1, Rsa1.0_03359.1_g00001.1, Rsa1.0_03368.1_g00004.1, Rsa1.0_03393.1_g00002.1, Rsa1.0_03401.1_g00003.1,
Rsa1.0_03401.1_g00004.1, Rsa1.0_03407.1_g00001.1, Rsa1.0_03410.1_g00005.1, Rsa1.0_03434.1_g00008.1, Rsa1.0_03444.1_g00003.1, Rsa1.0_03448.1_g00006.1, Rsa1.0_03452.1_g00001.1, Rsa1.0_03469.1_g00002.1, Rsa1.0_03487.1_g00006.1, Rsa1.0_03490.1_g00001.1, Rsa1.0_03502.1_g00005.1, Rsa1.0_03506.1_g00004.1, Rsa1.0_03517.1_g00006.1, Rsa1.0_03521.1_g00003.1, Rsa1.0_03521.1_g00009.1, Rsa1.0_03524.1_g00004.1, Rsa1.0_03524.1_g00005.1, Rsa1.0_03545.1_g00003.1, Rsa1.0_03552.1_g00002.1, Rsa1.0_03554.1_g00003.1, Rsa1.0_03561.1_g00002.1, Rsa1.0_03569.1_g00002.1, Rsa1.0_03592.1_g00002.1, Rsa1.0_03594.1_g00004.1, Rsa1.0_03605.1_g00003.1,
Rsa1.0_03606.1_g00002.1, Rsa1.0_03619.1_g00001.1, Rsa1.0_03626.1_g00001.1, Rsa1.0_03631.1_g00006.1, Rsa1.0_03632.1_g00002.1, Rsa1.0_03634.1_g00009.1, Rsa1.0_03664.1_g00003.1, Rsa1.0_03668.1_g00002.1, Rsa1.0_03668.1_g00005.1, Rsa1.0_03670.1_g00001.1, Rsa1.0_03686.1_g00003.1, Rsa1.0_03690.1_g00001.1, Rsa1.0_03692.1_g00001.1, Rsa1.0_03693.1_g00003.1, Rsa1.0_03701.1_g00001.1, Rsa1.0_03718.1_g00001.1, Rsa1.0_03724.1_g00002.1, Rsa1.0_03724.1_g00003.1, Rsa1.0_03735.1_g00002.1, Rsa1.0_03736.1_g00004.1, Rsa1.0_03741.1_g00003.1, Rsa1.0_03752.1_g00003.1, Rsa1.0_03756.1_g00003.1, Rsa1.0_03759.1_g00001.1, Rsa1.0_03779.1_g00001.1,
Rsa1.0_03780.1_g00001.1, Rsa1.0_03786.1_g00003.1, Rsa1.0_03787.1_g00003.1, Rsa1.0_03811.1_g00001.1, Rsa1.0_03813.1_g00001.1, Rsa1.0_03818.1_g00002.1, Rsa1.0_03818.1_g00003.1, Rsa1.0_03834.1_g00004.1, Rsa1.0_03842.1_g00003.1, Rsa1.0_03843.1_g00004.1, Rsa1.0_03849.1_g00002.1, Rsa1.0_03862.1_g00001.1, Rsa1.0_03865.1_g00004.1, Rsa1.0_03890.1_g00007.1, Rsa1.0_03912.1_g00004.1, Rsa1.0_03925.1_g00001.1, Rsa1.0_03943.1_g00006.1, Rsa1.0_03944.1_g00002.1, Rsa1.0_03953.1_g00003.1, Rsa1.0_03962.1_g00003.1, Rsa1.0_03968.1_g00005.1, Rsa1.0_03981.1_g00006.1, Rsa1.0_03982.1_g00005.1, Rsa1.0_03983.1_g00002.1, Rsa1.0_03996.1_g00002.1,
Rsa1.0_04005.1_g00005.1, Rsa1.0_04010.1_g00001.1, Rsa1.0_04013.1_g00003.1, Rsa1.0_04045.1_g00003.1, Rsa1.0_04062.1_g00004.1, Rsa1.0_04070.1_g00003.1, Rsa1.0_04081.1_g00003.1, Rsa1.0_04097.1_g00002.1, Rsa1.0_04098.1_g00003.1, Rsa1.0_04103.1_g00003.1, Rsa1.0_04107.1_g00002.1, Rsa1.0_04110.1_g00003.1, Rsa1.0_04116.1_g00001.1, Rsa1.0_04123.1_g00001.1, Rsa1.0_04152.1_g00001.1, Rsa1.0_04153.1_g00003.1, Rsa1.0_04169.1_g00005.1, Rsa1.0_04178.1_g00004.1, Rsa1.0_04183.1_g00005.1, Rsa1.0_04184.1_g00003.1, Rsa1.0_04200.1_g00001.1, Rsa1.0_04218.1_g00007.1, Rsa1.0_04220.1_g00002.1, Rsa1.0_04223.1_g00004.1, Rsa1.0_04225.1_g00001.1,
Rsa1.0_04233.1_g00001.1, Rsa1.0_04238.1_g00002.1, Rsa1.0_04238.1_g00003.1, Rsa1.0_04242.1_g00002.1, Rsa1.0_04266.1_g00001.1, Rsa1.0_04266.1_g00002.1, Rsa1.0_04286.1_g00002.1, Rsa1.0_04288.1_g00005.1, Rsa1.0_04296.1_g00001.1, Rsa1.0_04296.1_g00005.1, Rsa1.0_04297.1_g00002.1, Rsa1.0_04313.1_g00001.1, Rsa1.0_04314.1_g00001.1, Rsa1.0_04318.1_g00002.1, Rsa1.0_04318.1_g00003.1, Rsa1.0_04319.1_g00003.1, Rsa1.0_04321.1_g00001.1, Rsa1.0_04369.1_g00004.1, Rsa1.0_04379.1_g00004.1, Rsa1.0_04398.1_g00001.1, Rsa1.0_04402.1_g00001.1, Rsa1.0_04405.1_g00003.1, Rsa1.0_04422.1_g00003.1, Rsa1.0_04422.1_g00004.1, Rsa1.0_04470.1_g00001.1,
Rsa1.0_04470.1_g00002.1, Rsa1.0_04497.1_g00003.1, Rsa1.0_04509.1_g00005.1, Rsa1.0_04526.1_g00003.1, Rsa1.0_04556.1_g00004.1, Rsa1.0_04561.1_g00001.1, Rsa1.0_04569.1_g00002.1, Rsa1.0_04573.1_g00004.1, Rsa1.0_04574.1_g00002.1, Rsa1.0_04580.1_g00001.1, Rsa1.0_04607.1_g00001.1, Rsa1.0_04643.1_g00002.1, Rsa1.0_04651.1_g00002.1, Rsa1.0_04662.1_g00001.1, Rsa1.0_04700.1_g00002.1, Rsa1.0_04703.1_g00003.1, Rsa1.0_04716.1_g00003.1, Rsa1.0_04741.1_g00001.1, Rsa1.0_04747.1_g00002.1, Rsa1.0_04776.1_g00003.1, Rsa1.0_04809.1_g00002.1, Rsa1.0_04817.1_g00003.1, Rsa1.0_04833.1_g00005.1, Rsa1.0_04848.1_g00001.1, Rsa1.0_04852.1_g00001.1,
Rsa1.0_04855.1_g00001.1, Rsa1.0_04855.1_g00003.1, Rsa1.0_04888.1_g00001.1, Rsa1.0_04894.1_g00003.1, Rsa1.0_04894.1_g00004.1, Rsa1.0_04933.1_g00001.1, Rsa1.0_04973.1_g00003.1, Rsa1.0_04975.1_g00001.1, Rsa1.0_04983.1_g00001.1, Rsa1.0_05004.1_g00004.1, Rsa1.0_05007.1_g00002.1, Rsa1.0_05015.1_g00001.1, Rsa1.0_05015.1_g00003.1, Rsa1.0_05015.1_g00004.1, Rsa1.0_05033.1_g00002.1, Rsa1.0_05043.1_g00002.1, Rsa1.0_05051.1_g00002.1, Rsa1.0_05054.1_g00003.1, Rsa1.0_05072.1_g00003.1, Rsa1.0_05081.1_g00002.1, Rsa1.0_05081.1_g00003.1, Rsa1.0_05106.1_g00002.1, Rsa1.0_05108.1_g00002.1, Rsa1.0_05123.1_g00003.1, Rsa1.0_05130.1_g00004.1,
Rsa1.0_05130.1_g00006.1, Rsa1.0_05177.1_g00001.1, Rsa1.0_05217.1_g00001.1, Rsa1.0_05217.1_g00002.1, Rsa1.0_05217.1_g00003.1, Rsa1.0_05217.1_g00007.1, Rsa1.0_05235.1_g00001.1, Rsa1.0_05305.1_g00005.1, Rsa1.0_05353.1_g00002.1, Rsa1.0_05354.1_g00001.1, Rsa1.0_05360.1_g00001.1, Rsa1.0_05361.1_g00003.1, Rsa1.0_05396.1_g00001.1, Rsa1.0_05407.1_g00001.1, Rsa1.0_05410.1_g00002.1, Rsa1.0_05411.1_g00003.1, Rsa1.0_05421.1_g00002.1, Rsa1.0_05429.1_g00001.1, Rsa1.0_05442.1_g00001.1, Rsa1.0_05479.1_g00002.1, Rsa1.0_05482.1_g00004.1, Rsa1.0_05494.1_g00004.1, Rsa1.0_05544.1_g00004.1, Rsa1.0_05545.1_g00002.1, Rsa1.0_05572.1_g00003.1,
Rsa1.0_05579.1_g00003.1, Rsa1.0_05586.1_g00003.1, Rsa1.0_05665.1_g00002.1, Rsa1.0_05669.1_g00001.1, Rsa1.0_05695.1_g00003.1, Rsa1.0_05700.1_g00001.1, Rsa1.0_05708.1_g00001.1, Rsa1.0_05726.1_g00002.1, Rsa1.0_05735.1_g00001.1, Rsa1.0_05739.1_g00001.1, Rsa1.0_05754.1_g00002.1, Rsa1.0_05755.1_g00004.1, Rsa1.0_05785.1_g00001.1, Rsa1.0_05797.1_g00001.1, Rsa1.0_05823.1_g00003.1, Rsa1.0_05823.1_g00004.1, Rsa1.0_05826.1_g00002.1, Rsa1.0_05864.1_g00003.1, Rsa1.0_05884.1_g00002.1, Rsa1.0_05884.1_g00003.1, Rsa1.0_05944.1_g00001.1, Rsa1.0_05974.1_g00002.1, Rsa1.0_05979.1_g00002.1, Rsa1.0_05984.1_g00002.1, Rsa1.0_06002.1_g00002.1,
Rsa1.0_06002.1_g00003.1, Rsa1.0_06010.1_g00001.1, Rsa1.0_06019.1_g00001.1, Rsa1.0_06019.1_g00003.1, Rsa1.0_06021.1_g00001.1, Rsa1.0_06021.1_g00002.1, Rsa1.0_06034.1_g00001.1, Rsa1.0_06044.1_g00001.1, Rsa1.0_06044.1_g00002.1, Rsa1.0_06045.1_g00002.1, Rsa1.0_06047.1_g00004.1, Rsa1.0_06109.1_g00001.1, Rsa1.0_06124.1_g00001.1, Rsa1.0_06165.1_g00004.1, Rsa1.0_06166.1_g00001.1, Rsa1.0_06175.1_g00001.1, Rsa1.0_06190.1_g00001.1, Rsa1.0_06247.1_g00003.1, Rsa1.0_06279.1_g00002.1, Rsa1.0_06298.1_g00003.1, Rsa1.0_06303.1_g00005.1, Rsa1.0_06333.1_g00001.1, Rsa1.0_06389.1_g00001.1, Rsa1.0_06390.1_g00002.1, Rsa1.0_06402.1_g00001.1,
Rsa1.0_06408.1_g00002.1, Rsa1.0_06439.1_g00002.1, Rsa1.0_06443.1_g00003.1, Rsa1.0_06445.1_g00001.1, Rsa1.0_06489.1_g00002.1, Rsa1.0_06509.1_g00001.1, Rsa1.0_06513.1_g00001.1, Rsa1.0_06537.1_g00001.1, Rsa1.0_06541.1_g00001.1, Rsa1.0_06547.1_g00002.1, Rsa1.0_06549.1_g00001.1, Rsa1.0_06549.1_g00002.1, Rsa1.0_06600.1_g00005.1, Rsa1.0_06604.1_g00003.1, Rsa1.0_06609.1_g00001.1, Rsa1.0_06690.1_g00001.1, Rsa1.0_06699.1_g00001.1, Rsa1.0_06712.1_g00001.1, Rsa1.0_06721.1_g00001.1, Rsa1.0_06735.1_g00002.1, Rsa1.0_06737.1_g00002.1, Rsa1.0_06784.1_g00001.1, Rsa1.0_06799.1_g00001.1, Rsa1.0_06803.1_g00002.1, Rsa1.0_06803.1_g00003.1,
Rsa1.0_06807.1_g00001.1, Rsa1.0_06807.1_g00002.1, Rsa1.0_06845.1_g00002.1, Rsa1.0_06865.1_g00002.1, Rsa1.0_06887.1_g00001.1, Rsa1.0_06924.1_g00002.1, Rsa1.0_06940.1_g00002.1, Rsa1.0_06952.1_g00001.1, Rsa1.0_07008.1_g00001.1, Rsa1.0_07010.1_g00002.1, Rsa1.0_07017.1_g00001.1, Rsa1.0_09002.1_g00001.1
